Organism: Homo sapiens
Evidence: text mining, prediction, high-throughput screens or automatic expansion of pathway diagrams; not curated as such by hand

Text-mined or predicted regulation:
Transcription factors without a cited paper, each regulates transcription of [this gene product]: CTCF, E2F1, GATA2 [PAZAR, DoRothEA confidence D]

Target: OR10J1
Identifier: P30954
Protein name: Olfactory receptor 10J1